Biotin biosynthesis in Moesziomyces antarcticus

Class: Cofactor biosynthesis. Proteins placed by automatic annotation (unreviewed entries).

Other members. Genes: PSANT_00585 (A0A5C3FHA0)
